Urate degradation in Coniophora puteana RWD-64-598 SS2

Class: Purine metabolism. Proteins placed by automatic annotation (unreviewed entries).

Sub-pathway: (S)-allantoin from urate
Step 1 of 3: factor independent urate hydroxylase (EC 1.7.3.3). Genes: CONPUDRAFT_118951 (A0A5M3MWU9)
  urate + O2 + H2O = 5-hydroxyisourate + H2O2 [RHEA:21368]
